MapMan bin: Protein homeostasis > protein quality control > ribosome-associated chaperone activities > NAC chaperone heterodimer
Species: Citrus clementina
Database: MapMan bin assignment (PLAZA 5.0)
Identifier: 19.1.2.1
Parent bin: Protein homeostasis > protein quality control > ribosome-associated chaperone activities
Child terms with annotated genes: Protein homeostasis > protein quality control > ribosome-associated chaperone activities > NAC chaperone heterodimer > subunit alpha (3); Protein homeostasis > protein quality control > ribosome-associated chaperone activities > NAC chaperone heterodimer > subunit beta (1)

Protein homeostasis > protein quality control > ribosome-associated chaperone activities > NAC chaperone heterodimer > subunit alpha (3):
LOC18042661, LOC18039790, LOC18049349

Protein homeostasis > protein quality control > ribosome-associated chaperone activities > NAC chaperone heterodimer > subunit beta (1):
- LOC18045905 (nascent polypeptide-associated complex subunit beta)
